A KEGG organism pathway
Organism: Flavobacterium oreochromis (Prokaryotes > Bacteria > Bacteroidota > Flavobacterium)
Derived from the reference map by orthology, which does not show that the pathway is active here.

## Reaction sequence 1 (genes listed for only part of it)
Step 1: GTP => 2,5-Diamino-6-(5-phospho-D-ribosylamino)pyrimidin-4(3H)-one. GTP + 4 H2O <=> Formate + 2,5-Diamino-6-(5-phospho-D-ribosylamino)pyrimidin-4(3H)-one + 2 Orthophosphate (R00425, EC 3.5.4.25). Catalysed by 3,4-dihydroxy 2-butanone 4-phosphate synthase / GTP cyclohydrolase II: ribB (JJC03_16635).
Step 2: 2,5-Diamino-6-(5-phospho-D-ribosylamino)pyrimidin-4(3H)-one => 5-Amino-6-(5'-phosphoribosylamino)uracil. Reaction R03459. No gene is listed for this step.
Step 3: 5-Amino-6-(5'-phosphoribosylamino)uracil => 5-Amino-6-(5'-phospho-D-ribitylamino)uracil. Reaction R03458. No gene is listed for this step.
Step 4: 5-Amino-6-(5'-phospho-D-ribitylamino)uracil => 5-Amino-6-(1-D-ribitylamino)uracil. Reaction R07280. No gene is listed for this step.
Step 5: New starting compound: D-Ribulose 5-phosphate => L-3,4-Dihydroxybutan-2-one 4-phosphate. D-Ribulose 5-phosphate <=> L-3,4-Dihydroxybutan-2-one 4-phosphate + Formate (R07281, EC 4.1.99.12). Catalysed by 3,4-dihydroxy 2-butanone 4-phosphate synthase / GTP cyclohydrolase II: ribB.
Step 6: 5-Amino-6-(1-D-ribitylamino)uracil + L-3,4-Dihydroxybutan-2-one 4-phosphate => 6,7-Dimethyl-8-(D-ribityl)lumazine. 5-Amino-6-(1-D-ribitylamino)uracil + L-3,4-Dihydroxybutan-2-one 4-phosphate <=> 6,7-Dimethyl-8-(D-ribityl)lumazine + 2 H2O + Orthophosphate (R04457, EC 2.5.1.78). Catalysed by 6,7-dimethyl-8-ribityllumazine synthase: JJC03_10425.
Step 7: 6,7-Dimethyl-8-(D-ribityl)lumazine => Riboflavin. 2 6,7-Dimethyl-8-(D-ribityl)lumazine <=> Riboflavin + 5-Amino-6-(1-D-ribitylamino)uracil (R00066, EC 2.5.1.9). Catalysed by riboflavin synthase: JJC03_05885.
Step 8: Riboflavin => FMN. ATP + Riboflavin <=> ADP + FMN (R00549, EC 2.7.1.26). Catalysed by riboflavin kinase / FMN adenylyltransferase: JJC03_03155.
Step 9: FMN => FAD. ATP + FMN <=> Diphosphate + FAD (R00161, EC 2.7.7.2). Catalysed by riboflavin kinase / FMN adenylyltransferase: JJC03_03155.

## Further reactions
Reduced FMN => Dimethylbenzimidazole. Reduced FMN + Oxygen <=> Dimethylbenzimidazole + D-Erythrose 4-phosphate + H2O (R09083, EC 1.13.11.79). Catalysed by 5,6-dimethylbenzimidazole synthase: bluB (JJC03_16025).

The pathway described above: Riboflavin metabolism - Flavobacterium oreochromis
KEGG pathway foe00740
Class: Metabolism > Metabolism of cofactors and vitamins
